Chorismate biosynthesis in Agrobacterium tumefaciens

Class: Metabolic intermediate biosynthesis. Proteins placed by automatic annotation (unreviewed entries).

Sub-pathway: chorismate from D-erythrose 4-phosphate and phosphoenolpyruvate
Step 2 of 7: 3-dehydroquinate synthase (EC 4.2.3.4). Genes: aroB (RU07_06920, A0A0D0K5D8)
  7-phospho-2-dehydro-3-deoxy-D-arabino-heptonate = 3-dehydroquinate + phosphate [RHEA:21968]
Step 3 of 7: 3-dehydroquinate dehydratase (EC 4.2.1.10). Genes: aroQ (RU07_21325, A0A0D0KQI5)
  3-dehydroquinate = 3-dehydroshikimate + H2O [RHEA:21096]
Step 4 of 7: shikimate dehydrogenase (NADP(+)) (EC 1.1.1.25). Genes: aroE (RU07_07895, A0A0D0JBV8), aroE (RU07_00765, A0A0D0L0P0)
  shikimate + NADP(+) = 3-dehydroshikimate + NADPH + H(+) [RHEA:17737]
Step 5 of 7: shikimate kinase (EC 2.7.1.71). Genes: aroK (RU07_06915, A0A0D0JCT1)
  shikimate + ATP = 3-phosphoshikimate + ADP + H(+) [RHEA:13121]
Step 6 of 7: 3-phosphoshikimate 1-carboxyvinyltransferase (EC 2.5.1.19). Genes: aroA (RU07_13315, A0A0D0KPU8)
  3-phosphoshikimate + phosphoenolpyruvate = 5-O-(1-carboxyvinyl)-3-phosphoshikimate + phosphate [RHEA:21256]
Step 7 of 7: chorismate synthase (EC 4.2.3.5). Genes: aroC (RU07_13495, A0A0D0J893)
  5-O-(1-carboxyvinyl)-3-phosphoshikimate = chorismate + phosphate [RHEA:21020]
